Murein Recycling in Nocardioides insulae DSM 17944
Subsystem of EMBL GEMs Nocardioides insulae DSM 17944, a genome-scale metabolic model of Nocardioides insulae DSM 17944. It holds 3 reactions and 2 genes.
The model file names no subsystems; reactions are grouped by the subsystem or pathway that their identifiers have in BiGG, VMH, KEGG or MetaCyc, so a group may be only a fragment of its pathway.

1. Murein L,D-endopeptidase (murein5px3p) (periplasm)
   H2O + Two disacharide linked murein units, pentapeptide corsslinked tripeptide (A2pm->A2pm) (middle of chain) -> Two linked disacharide pentapeptide and tripeptide murein units (uncrosslinked, middle of chain)  (periplasm)
   Genes: WP_028658890.1 or WP_051217967.1

2. Murein lytic transglycosylase (murein3p3p) (periplasm)
   Two linked disacharide tripeptide murein units (uncrosslinked, middle of chain) -> 2 N-Acetyl-D-glucosamine(anhydrous)N-Acetylmuramyl-tripeptide  (periplasm)

3. N-Acetyl-D-glucosamine(anhydrous)N-Acetylmuramyl-tripeptide amidase (periplasm)
   N-Acetyl-D-glucosamine(anhydrous)N-Acetylmuramyl-tripeptide + H2O -> L-alanine-D-glutamate-meso-2,6-diaminoheptanedioate + N-Acetyl-D-glucosamine(anhydrous)N-Acetylmuramic acid  (periplasm)